Pathway: Nucleotide excision repair - Metallosphaera sedula DSM 5348
KEGG pathway mse03420
Organism: Metallosphaera sedula DSM 5348 (Prokaryotes > Archaea > Thermoproteota > Metallosphaera)
The steps and any description are KEGG's general ones. This genome's genes are matched to them by orthology.
Class: Genetic Information Processing > Replication and repair

Genes:
  Msed_0134: DEAD_2 domain protein [K10844; EC 5.6.2.3]
  Msed_1867: DEAD_2 domain protein [K10844; EC 5.6.2.3]
  Msed_0083: ERCC4 domain protein [K10848; EC 3.1.-.-]
  Msed_0051: DNA polymerase sliding clamp subunit B [K04802]
  Msed_1792: Proliferating cell nuclear antigen, PCNA [K04802]
  Msed_2250: DNA polymerase sliding clamp subunit A [K04802]
  Msed_0150: DNA ligase I, ATP-dependent Dnl1 [K10747; EC 6.5.1.1, 6.5.1.6, 6.5.1.7]
